# Benzoate degradation - Shouchella lehensis
KEGG pathway ble00362
Organism: Shouchella lehensis (Prokaryotes > Bacteria > Bacilli > Shouchella)
The steps and any description are KEGG's general ones. This genome's genes are matched to them by orthology.
Class: Metabolism > Xenobiotics biodegradation and metabolism

Reactions:
- 2-Oxo-2,3-dihydrofuran-5-acetate => 3-Oxoadipate. 2-Oxo-2,3-dihydrofuran-5-acetate + H2O <=> 3-Oxoadipate (R02991, EC 3.1.1.24). Catalysed by 3-oxoadipate enol-lactonase: BleG1_0520.
- Catechol => 2-Hydroxymuconate semialdehyde. Catechol + Oxygen <=> 2-Hydroxymuconate semialdehyde (R00816, EC 1.13.11.2). Catalysed by catechol 2,3-dioxygenase: BleG1_3255.
- 2-Hydroxymuconate <=> gamma-Oxalocrotonate (R03966, EC 5.3.2.6). Catalysed by 4-oxalocrotonate tautomerase: BleG1_3481, BleG1_3765.
- 3-Oxoadipyl-CoA => Succinyl-CoA + Acetyl-CoA. Succinyl-CoA + Acetyl-CoA <=> CoA + 3-Oxoadipyl-CoA (R00829, EC 2.3.1.16). Catalysed by acetyl-CoA acyltransferase: BleG1_2976.
- Parapyruvate => Pyruvate. Parapyruvate <=> 2 Pyruvate (R00008, EC 4.1.3.17). Catalysed by 4-hydroxy-4-methyl-2-oxoglutarate aldolase: BleG1_0623.
- 3-Hydroxypimeloyl-CoA => 3-Oxopimeloyl-CoA. 3-Hydroxypimeloyl-CoA + NAD+ <=> 3-Oxopimeloyl-CoA + NADH + H+ (R05305, EC 1.1.1.35). Catalysed by 3-hydroxyacyl-CoA dehydrogenase: BleG1_2977.
- 3-Oxopimeloyl-CoA => Glutaryl-CoA. 3-Oxopimeloyl-CoA + CoA <=> Glutaryl-CoA + Acetyl-CoA (R05586, EC 2.3.1.16). Catalysed by acetyl-CoA acyltransferase: BleG1_2976.
- Crotonoyl-CoA => (S)-3-Hydroxybutanoyl-CoA. (S)-3-Hydroxybutanoyl-CoA <=> Crotonoyl-CoA + H2O (R03026, EC 4.2.1.17). Catalysed by enoyl-CoA hydratase: BleG1_2662.
- (S)-3-Hydroxybutanoyl-CoA => Acetoacetyl-CoA. (S)-3-Hydroxybutanoyl-CoA + NADP+ <=> Acetoacetyl-CoA + NADPH + H+ (R01976, EC 1.1.1.157). Catalysed by 3-hydroxybutyryl-CoA dehydrogenase: BleG1_3749.
- Acetoacetyl-CoA => Acetyl-CoA. 2 Acetyl-CoA <=> CoA + Acetoacetyl-CoA (R00238, EC 2.3.1.16, 2.3.1.9). Catalysed by acetyl-CoA C-acetyltransferase: BleG1_3750, BleG1_1901, BleG1_0516; acetyl-CoA acyltransferase: BleG1_2976.
- 4-Carboxy-4-hydroxy-2-oxoadipate <=> Oxaloacetate + Pyruvate (R00350, EC 4.1.3.17). Catalysed by 4-hydroxy-4-methyl-2-oxoglutarate aldolase: BleG1_0623.
- 3-Sulfocatechol => 2-Hydroxymuconate. 3-Sulfocatechol + Oxygen + H2O <=> 2-Hydroxymuconate + Sulfite (R07795, EC 1.13.11.2). Catalysed by catechol 2,3-dioxygenase: BleG1_3255.
